Path2Models BMID000000140827: Fatty acid elongation
Organism: Sulfurovum sp. (strain NBC37-1)
2 reactions and 4 genes.
The model assigns no subsystems; reactions are grouped by the KEGG pathway of their KEGG reaction, so a group may be only a fragment of its pathway. Arrows are two-way because the pipeline did not curate directions.

reaction | equation | compartment | EC | gene rule | PMID
Palmitoyl-CoA hydrolase | H2O + palmitoyl-CoA <=> H(+) + palmitate + CoA | intracellular | 3.1.2.2, 3.1.2.22 | SUN_0875 or SUN_1131 or SUN_2246 | -
(S)-Hydroxydecanoyl-CoA hydro-lyase | H2O + trans-dec-2-enoyl-CoA <=> (S)-3-hydroxydecanoyl-CoA | intracellular | 4.2.1.17, 4.2.1.74 | MetaCyc_GH25_572_MONOMER | -

Genes: SUN_0875, SUN_1131, SUN_2246, MetaCyc_GH25_572_MONOMER